XMP biosynthesis via de novo pathway in Leptospira jelokensis

Class: Purine metabolism. Proteins placed by automatic annotation (unreviewed entries).

Sub-pathway: XMP from IMP
Step 1 of 1: IMP dehydrogenase (EC 1.1.1.205). Genes: guaB (EHQ62_05360, A0A4Z1A1N6)
  IMP + NAD(+) + H2O = XMP + NADH + H(+) [RHEA:11708]
